Brevibacterium sp. PAMC21349
============================

Carbohydrate-active enzymes of this genome, by CAZy family (locus or protein name [GenBank protein]).
Taxonomy ID: 2861286
Lineage: cellular organisms; Bacteria; Bacillati; Actinomycetota; Actinomycetes; Micrococcales; Brevibacteriaceae; Brevibacterium; unclassified Brevibacterium
Glycoside Hydrolases (GH) in 33 proteins; GlycosylTransferases (GT) in 50 proteins; Carbohydrate Esterases (CE) in 7 proteins; Carbohydrate-Binding Modules (CBM) in 26 proteins

GH1 (2): KY492_23050 [QYF81788.1]; KY492_19295 [QYF81081.1]
GH2 (1): KY492_11305 [QYF84807.1]
GH3 (2): KY492_05005 (NagZ) [QYF83634.1]; KY492_18265 [QYF85560.1]
GH4 (2): KY492_14545 [QYF85527.1]; KY492_20970 [QYF81393.1]
GH13 (5): KY492_20010 (TreC) [QYF85577.1]; KY492_04210 [QYF83484.1]; KY492_23575 [QYF81886.1]; KY492_02480 [QYF83153.1]; KY492_23570 [QYF81885.1]
GH14+CBM20 (1): KY492_16955 [QYF80636.1]
GH15 (1): KY492_16510 [QYF80553.1]
GH23 (3): KY492_17250 [QYF80692.1]; KY492_00540 [QYF82845.1]; KY492_23315 [QYF85607.1]
GH25+CBM50 (1): KY492_20405 [QYF81290.1]
GH32 (1): KY492_15550 [QYF85536.1]
GH32+CBM66+CBM66+CBM38 (1): KY492_06445 [QYF83881.1]
GH68 (1): KY492_15545 [QYF80378.1]
GH73 (1): KY492_05905 [QYF83781.1]
GH170 (2): KY492_18270 [QYF80887.1]; KY492_14555 [QYF80188.1]
GH171 (1): KY492_18260 [QYF80886.1]
GHnc (1): KY492_15995 [QYF80459.1]
GT1 (1): KY492_07355 [QYF84051.1]
GT2 (11): KY492_11375 [QYF84819.1]; KY492_11390 [QYF84822.1]; KY492_11465 [QYF84836.1]; KY492_03545 [QYF83356.1]; KY492_07290 (fragment) [QYF84041.1]; KY492_24615 [QYF82089.1]; KY492_04905 (fragment) [QYF83614.1]; KY492_25220 [QYF82206.1]; KY492_05175 [QYF83667.1]; KY492_15855 [QYF80434.1]; KY492_14655 [QYF80208.1]
GT4 (19): KY492_11460 [QYF84835.1]; KY492_02730 [QYF83199.1]; KY492_03565 [QYF83360.1]; KY492_03585 [QYF83364.1]; KY492_05495 [QYF83703.1]; KY492_13885 (BshA) [QYF85282.1]; KY492_05500 [QYF83704.1]; KY492_05940 [QYF83788.1]; KY492_11405 [QYF84824.1]; KY492_16670 (fragment) [QYF80582.1]; KY492_06765 [QYF83942.1]; KY492_25720 [QYF82300.1]; KY492_16650 (fragment) [QYF80579.1]; KY492_00460 [QYF82830.1]; KY492_02765 [QYF83206.1]; KY492_11410 [QYF84825.1]; KY492_25710 [QYF82298.1]; KY492_16620 [QYF80573.1]; KY492_11365 [QYF84817.1]
GT5 (1): KY492_16530 (GlgA) [QYF80556.1]
GT26 (1): KY492_03580 [QYF83363.1]
GT27 (1): KY492_15940 [QYF80448.1]
GT28 (2): KY492_05765 [QYF83753.1]; KY492_15060 [QYF80285.1]
GT51 (6): KY492_24200 [QYF82007.1]; KY492_14020 [QYF85309.1]; KY492_10085 [QYF84575.1]; KY492_04665 [QYF83570.1]; KY492_03040 [QYF83258.1]; KY492_15310 [QYF80335.1]
GT119 (5): KY492_04230 [QYF83487.1]; KY492_21985 (SpovE) [QYF81584.1]; KY492_22720 [QYF81725.1]; KY492_06320 [QYF83860.1]; KY492_06860 [QYF83961.1]
GT121 (1): KY492_11470 [QYF84837.1]
GT133 (1): KY492_02760 [QYF83205.1]
GTnc (1): KY492_11385 [QYF84821.1]
CE4 (5): KY492_05695 [QYF83741.1]; KY492_27110 (PdaA) [QYF82548.1]; KY492_01355 (PdaB) [QYF82971.1]; KY492_08905 [QYF84350.1]; KY492_15140 [QYF80301.1]
CE9 (1): KY492_01055 (NagA) [QYF82925.1]
CE14 (1): KY492_13880 (Bshb1) [QYF85281.1]
CBM34+GH13 (1): KY492_23585 [QYF81888.1]
CBM48+GH13 (1): KY492_16775 (PulA) [QYF80602.1]
CBM50 (10): KY492_10890 (SpoviD) [QYF84727.1]; KY492_13605 [QYF85227.1]; KY492_11065 (SafA) [QYF84761.1]; KY492_26590 [QYF82447.1]; KY492_16180 [QYF80495.1]; KY492_08455 [QYF84263.1]; KY492_27370 [QYF82598.1]; KY492_02410 [QYF83140.1]; KY492_19965 [QYF81207.1]; KY492_15190 [QYF80311.1]
CBM50+CBM50 (3): KY492_09495 [QYF84459.1]; KY492_04910 [QYF83615.1]; KY492_15645 [QYF80396.1]
CBM50+CBM50+CBM50 (1): KY492_03525 [QYF83352.1]
CBM50+CBM50+CBM50+CBM50 (1): KY492_25125 [QYF82187.1]
CBM50+CBM50+CBM50+GH18 (1): KY492_06165 [QYF83829.1]
CBM50+CBM50+GH18 (3): KY492_15910 [QYF80444.1]; KY492_07485 [QYF84076.1]; KY492_04785 [QYF83592.1]
CBMnc+GH13 (1): KY492_16515 (GlgB) [QYF80554.1]